Organism: Carpinus fangiana
Source: MapMan bin assignment (PLAZA 5.0)

Genes assigned to this bin (1):
- Cfa021575

MapMan bin: Photosynthesis > photophosphorylation > cytochrome b6/f complex > apocytochrome f component PetA
Identifier: 1.1.2.1
Parent bin: Photosynthesis > photophosphorylation > cytochrome b6/f complex
